# Sulfur metabolism - Oleiphilus messinensis
KEGG pathway ome00920
Organism: Oleiphilus messinensis (Prokaryotes > Bacteria > other Gammaproteobacteria > Oleiphilus)
Projected from a reference pathway through KEGG orthologs, so not all of it need apply to this organism.
Class: Metabolism > Energy metabolism

[Cysteine biosynthesis, serine => cysteine (module M00021, complete in this genome)]
(1) L-Serine => O-Acetyl-L-serine. L-Serine + Acetyl-CoA <=> O-Acetyl-L-serine + CoA (R00586, EC 2.3.1.30). Catalysed by serine O-acetyltransferase: OLMES_2480.
(2) O-Acetyl-L-serine + Hydrogen sulfide => L-Cysteine. O-Acetyl-L-serine + Hydrogen sulfide <=> L-Cysteine + Acetate (R00897, EC 2.5.1.47). Catalysed by cysteine synthase: OLMES_3344.

[Assimilatory sulfate reduction, sulfate => H2S (module M00176, partly present)]
(1) Sulfate <=> Adenylyl sulfate. ATP + Sulfate <=> Diphosphate + Adenylyl sulfate (R00529, EC 2.7.7.4). Catalysed by sulfate adenylyltransferase subunit 1: OLMES_1871; sulfate adenylyltransferase subunit 2: OLMES_1872.
(2) Adenylyl sulfate => 3'-Phosphoadenylyl sulfate. ATP + Adenylyl sulfate <=> ADP + 3'-Phosphoadenylyl sulfate (R00509, EC 2.7.1.25). Catalysed by adenylylsulfate kinase: OLMES_3140.
(3) 3'-Phosphoadenylyl sulfate => Sulfite. Thioredoxin + 3'-Phosphoadenylyl sulfate <=> Thioredoxin disulfide + Sulfite + Adenosine 3',5'-bisphosphate (R02021, EC 1.8.4.8). Catalysed by phosphoadenosine phosphosulfate reductase: OLMES_3318.
(4) Sulfite <=> Hydrogen sulfide. Hydrogen sulfide + 3 NADP+ + 3 H2O <=> Sulfite + 3 NADPH + 3 H+ (R00858, EC 1.8.1.2). Catalysed by sulfite reductase (NADPH) hemoprotein beta-component: OLMES_1417, OLMES_3022.

[Dimethylsulfoniopropionate (DMSP) degradation, demethylation pathway, DMSP => methanethiol (module M00990, partly present)]
(1) S,S-Dimethyl-beta-propiothetin => 3-(Methylthio)propanoate. Reaction R10333. No gene is listed for this step.
(2) 3-(Methylthio)propanoate => 3-(Methylthio)propanoyl-CoA. ATP + 3-(Methylthio)propanoate + CoA <=> AMP + Diphosphate + 3-(Methylthio)propanoyl-CoA (R10820, EC 6.2.1.44). Catalysed by 3-(methylthio)propionyl---CoA ligase: OLMES_0331.
(3) 3-(Methylthio)propanoyl-CoA => 3-(Methylthio)acryloyl-CoA. 3-(Methylthio)propanoyl-CoA + Acceptor <=> 3-(Methylthio)acryloyl-CoA + Reduced acceptor (R11130, EC 1.3.99.41). Catalysed by 3-(methylsulfanyl)propanoyl-CoA dehydrogenase: OLMES_0893, OLMES_1855, OLMES_1856, OLMES_2410.
(4) 3-(Methylthio)acryloyl-CoA => Methanethiol + Acetaldehyde. Reaction R10936. No gene is listed for this step.

[Further reactions]
* 3'-Phosphoadenylyl sulfate => Adenylyl sulfate. 3'-Phosphoadenylyl sulfate + H2O <=> Adenylyl sulfate + Orthophosphate (R00508, EC 3.1.3.7). Catalysed by 3'(2'), 5'-bisphosphate nucleotidase: OLMES_0337.
* O-Succinyl-L-homoserine + Hydrogen sulfide => Succinate + L-Homocysteine. O-Succinyl-L-homoserine + Hydrogen sulfide <=> L-Homocysteine + Succinate (R01288, EC 2.5.1.-). Catalysed by O-succinylhomoserine sulfhydrylase: OLMES_3267.
* Thiosulfate => Sulfite. Thiosulfate + Cyanide ion <=> Sulfite + Thiocyanate (R01931, EC 2.8.1.1). Catalysed by thiosulfate/3-mercaptopyruvate sulfurtransferase: OLMES_1818; thiosulfate sulfurtransferase: OLMES_5062; thiosulfate sulfurtransferase: OLMES_3939.
* L-Homoserine => O-Succinyl-L-homoserine. Succinyl-CoA + L-Homoserine <=> CoA + O-Succinyl-L-homoserine (R01777, EC 2.3.1.46). Catalysed by homoserine O-acetyltransferase/O-succinyltransferase: OLMES_0947.

[Other genes on the map]
* OLMES_3951: ABC transporter sulfonate/nitrate transport system substrate-binding protein [K15553]
* OLMES_3950: binding-protein dependent transport system inner membrane protein [K15554]
* OLMES_3948: nitrate/sulfonate/bicarbonate ABC transporter ATPase [K15555; EC 7.6.2.14]

[Modules complete in this genome]
* Cysteine biosynthesis, serine => cysteine (M00021)
